L-leucine biosynthesis in Candidatus Korarchaeum cryptofilum OPF8

Class: Amino-acid biosynthesis. Proteins placed by automatic annotation (unreviewed entries).

Sub-pathway: L-leucine from 3-methyl-2-oxobutanoate
Step 2 of 4: 3-isopropylmalate dehydratase (EC 4.2.1.33). Genes: leuD (Kcr_0191, B1L3C2), leuC (Kcr_0192, B1L3C3), leuD (Kcr_0971, B1L5I8), leuC (Kcr_0972, B1L5I9)
  (2R,3S)-3-isopropylmalate = (2S)-2-isopropylmalate [RHEA:32287]
